# DNA replication - Candidatus Lucifugimonas marina
KEGG pathway lmaj03030
Organism: Candidatus Lucifugimonas marina (Prokaryotes > Bacteria > Chloroflexota > Lucifugimonas)
Projected from a reference pathway through KEGG orthologs, so not all of it need apply to this organism.
Only part of this genome's gene assignments is listed here.
Class: Genetic Information Processing > Replication and repair

## Genes
  ligA (GKN94_02135): DNA ligase (NAD+) [K01972; EC 6.5.1.2]
  dnaB (GKN94_07980): replicative DNA helicase [K02314; EC 5.6.2.3]
  polA (GKN94_02055): DNA polymerase I [K02335; EC 2.7.7.7]
  dnaE (GKN94_12950): DNA polymerase III subunit alpha [K02337; EC 2.7.7.7]
  dnaN (GKN94_06140): DNA polymerase III subunit beta [K02338; EC 2.7.7.7]
  holA (GKN94_08705): DNA polymerase III subunit delta [K02340; EC 2.7.7.7]
  dnaX (GKN94_14065): DNA polymerase III subunit gamma/tau [K02343; EC 2.7.7.7]
  ssb (GKN94_10900): single-strand DNA-binding protein [K03111]
  rnhA (GKN94_13010): ribonuclease HI [K03469; EC 3.1.26.4]
